Central Metabolism in Sphingomonas mucosissima DSM 17494
Subsystem of EMBL GEMs Sphingomonas mucosissima DSM 17494, a genome-scale metabolic model of Sphingomonas mucosissima DSM 17494. It holds 5 reactions and 5 genes.
The model file names no subsystems; reactions are grouped by the subsystem or pathway that their identifiers have in BiGG, VMH, KEGG or MetaCyc, so a group may be only a fragment of its pathway.

1. Glycerol-3-phosphate dehydrogenase (FAD) (G3PD), EC 1.1.99.5
   Flavin adenine dinucleotide oxidized + Glycerol 3-phosphate -> Dihydroxyacetone phosphate + Flavin adenine dinucleotide reduced  (cytosol)
   Genes: WP_088334133.1

2. Isobutyryl-CoA mutase (IBTMr), EC 5.4.99.13
   Butanoyl-CoA <-> Isobutyryl-CoA  (cytosol)

3. Inositol 2-dehydrogenase (INS2D), EC 1.1.1.18
   Myo-Inositol + Nicotinamide adenine dinucleotide -> H+ + Nicotinamide adenine dinucleotide - reduced + 2-Inosose  (cytosol)
   Genes: WP_088333255.1

4. 3-oxoacid CoA-transferase (Succinyl-CoA: acetoacetate) (OCOAT1), EC 2.8.3.5
   Acetoacetate + Succinyl-CoA -> Acetoacetyl-CoA + Succinate  (cytosol)
   Genes: WP_088330928.1 or (WP_088330928.1 and WP_088330930.1)

5. Pyruvate,phosphate dikinase. (PPDK), EC 2.7.9.1
   ATP + Phosphate + Pyruvate -> AMP + H+ + Phosphoenolpyruvate + Diphosphate  (cytosol)
   Genes: WP_088335016.1

Genes: WP_088334133.1, WP_088333255.1, WP_088330928.1, WP_088330930.1, WP_088335016.1